Organism: Massilistercora timonensis Marseille-P3756, genome GCF_900312975.1 (Clostridia); 12 of 18 orthologous groups of one pathway present.

- GpsA, Glycerol-3-phosphate dehydrogenase (COG0240; EC 1.1.1.94): C9996_RS01975 (WP_106788534.1, 337 aa)
  (1) sn-glycerol 3-phosphate + NAD(+) = dihydroxyacetone phosphate + NADH + H(+). (2) sn-glycerol 3-phosphate + NADP(+) = dihydroxyacetone phosphate + NADPH + H(+)
- DAK1, Dihydroxyacetone kinase (COG2376; EC 2.7.1.29;EC 2.7.1.121): C9996_RS04930 (WP_106789006.1, 585 aa), C9996_RS08160 (WP_106789493.1, 586 aa), C9996_RS08810 (WP_106789604.1, 332 aa), C9996_RS08815 (WP_106789605.1, 214 aa)
  dihydroxyacetone + ATP = dihydroxyacetone phosphate + ADP + H(+); dihydroxyacetone + phosphoenolpyruvate = dihydroxyacetone phosphate + pyruvate
- GldA, Glycerol dehydrogenase (COG0371; EC 1.1.1.6): C9996_RS09285 (WP_106789690.1, 367 aa)
  glycerol + NAD(+) = dihydroxyacetone + NADH + H(+)
- Idi, Isopentenyldiphosphate isomerase (COG1443; EC 5.3.3.2): C9996_RS08005 (WP_242973598.1, 161 aa)
  isopentenyl diphosphate = dimethylallyl diphosphate
- LldD, Isopentenyl-diphosphate delta-isomerase (COG1304; EC 5.3.3.2): C9996_RS11520 (WP_106790079.1, 337 aa)
  isopentenyl diphosphate = dimethylallyl diphosphate
- Dxr, 1-deoxy-D-xylulose 5-phosphate reductoisomerase (COG0743; EC 1.1.1.267): C9996_RS02455 (WP_106788618.1, 380 aa)
  2-C-methyl-D-erythritol 4-phosphate + NADP(+) = 1-deoxy-D-xylulose 5-phosphate + NADPH + H(+)
- IspA, Geranylgeranyl pyrophosphate synthase (COG0142; EC 2.5.1.10): C9996_RS01660 (WP_106788458.1, 300 aa)
  isopentenyl diphosphate + (2E)-geranyl diphosphate = (2E,6E)-farnesyl diphosphate + diphosphate
- IspD, 2-C-methyl-D-erythritol 4-phosphate cytidylyltransferase (COG1211; EC 2.7.7.60): C9996_RS10315 (WP_106789867.1, 246 aa), C9996_RS12145 (WP_106790592.1, 241 aa)
  2-C-methyl-D-erythritol 4-phosphate + CTP + H(+) = 4-CDP-2-C-methyl-D-erythritol + diphosphate
- IspE, 4-diphosphocytidyl-2-C-methyl-D-erythritol 2-phosphate synthase (COG1947; EC 2.7.1.148): C9996_RS04545 (WP_106788934.1, 291 aa)
  4-CDP-2-C-methyl-D-erythritol + ATP = 4-CDP-2-C-methyl-D-erythritol 2-phosphate + ADP + H(+)
- IspF, 2-C-methyl-D-erythritol 2,4-cyclodiphosphate synthase (COG0245; EC 4.6.1.12): C9996_RS13470 (WP_106790422.1, 180 aa)
  4-CDP-2-C-methyl-D-erythritol 2-phosphate = 2-C-methyl-D-erythritol 2,4-cyclic diphosphate + CMP
- IspG, 4-hydroxy-3-methylbut-2-enyl diphosphate synthase IspG/GcpE (COG0821; EC 1.17.7.1;EC 1.17.7.3): C9996_RS03910 (WP_106790505.1, 351 aa)
  (2E)-4-hydroxy-3-methylbut-2-enyl diphosphate + 2 oxidized [2Fe-2S]-[ferredoxin] + H2O = 2-C-methyl-D-erythritol 2,4-cyclic diphosphate + 2 reduced [2Fe-2S]-[ferredoxin] + H(+); (2E)-4-hydroxy-3-methylbut-2-enyl diphosphate + oxidized [flavodoxin] + H2O + 2 H(+) = 2-C-methyl-D-erythritol 2,4-cyclic diphosphate + reduced [flavodoxin]
- IspH, 4-Hydroxy-3-methylbut-2-enyl diphosphate reductase IspH (COG0761; EC 1.17.7.4): C9996_RS01105 (WP_106788315.1, 285 aa)
  (1) isopentenyl diphosphate + 2 oxidized [2Fe-2S]-[ferredoxin] + H2O = (2E)-4-hydroxy-3-methylbut-2-enyl diphosphate + 2 reduced [2Fe-2S]-[ferredoxin] + 2 H(+). (2) dimethylallyl diphosphate + 2 oxidized [2Fe-2S]-[ferredoxin] + H2O = (2E)-4-hydroxy-3-methylbut-2-enyl diphosphate + 2 reduced [2Fe-2S]-[ferredoxin] + 2 H(+)
Not found in this genome: GlpA (COG0578), PksG (COG3425), HMG1 (COG1257), ERG12 (COG1577), ERG8 (COG3890), MVD1 (COG3407)

Pathway or system: Isoprenoid biosynthesis.
